Pathway: Monobactam biosynthesis - Rubrobacter tropicus
KEGG pathway rub00261
Organism: Rubrobacter tropicus (Prokaryotes > Bacteria > Actinomycetota > Rubrobacter)
Projected from a reference pathway through KEGG orthologs, so not all of it need apply to this organism.
Class: Metabolism > Biosynthesis of other secondary metabolites

Reactions
L-Aspartate => 4-Phospho-L-aspartate. ATP + L-Aspartate <=> ADP + 4-Phospho-L-aspartate (R00480, EC 2.7.2.4). Catalysed by aspartate kinase: GBA63_08220, GBA63_21105.
Sulfate => Adenylyl sulfate. ATP + Sulfate <=> Diphosphate + Adenylyl sulfate (R00529, EC 2.7.7.4). Catalysed by sulfate adenylyltransferase: sat (GBA63_04955), sat (GBA63_07090).
Pyruvate + L-Aspartate 4-semialdehyde => (2S,4S)-4-Hydroxy-2,3,4,5-tetrahydrodipicolinate. L-Aspartate 4-semialdehyde + Pyruvate <=> (2S,4S)-4-Hydroxy-2,3,4,5-tetrahydrodipicolinate + H2O (R10147, EC 4.3.3.7). Catalysed by 4-hydroxy-tetrahydrodipicolinate synthase: GBA63_04190, GBA63_21110.
(2S,4S)-4-Hydroxy-2,3,4,5-tetrahydrodipicolinate => 2,3,4,5-Tetrahydrodipicolinate. 2,3,4,5-Tetrahydrodipicolinate + NAD+ + H2O <=> (2S,4S)-4-Hydroxy-2,3,4,5-tetrahydrodipicolinate + NADH + H+ (R04198, EC 1.17.1.8). Catalysed by 4-hydroxy-tetrahydrodipicolinate reductase: GBA63_21115.
(2S,4S)-4-Hydroxy-2,3,4,5-tetrahydrodipicolinate => 2,3,4,5-Tetrahydrodipicolinate. 2,3,4,5-Tetrahydrodipicolinate + NADP+ + H2O <=> (2S,4S)-4-Hydroxy-2,3,4,5-tetrahydrodipicolinate + NADPH + H+ (R04199, EC 1.17.1.8). Catalysed by 4-hydroxy-tetrahydrodipicolinate reductase: GBA63_21115.

Other genes on the map
GBA63_08230: aspartate-semialdehyde dehydrogenase [K00133; EC 1.2.1.11]
